MapMan bin: Cellular respiration > tricarboxylic acid cycle > isocitrate dehydrogenase heterodimer
Species: Glycine max
Database: MapMan bin assignment (PLAZA 5.0)
Identifier: 2.3.3
Parent bin: Cellular respiration > tricarboxylic acid cycle
Child terms with annotated genes: Cellular respiration > tricarboxylic acid cycle > isocitrate dehydrogenase heterodimer > catalytic component (2); Cellular respiration > tricarboxylic acid cycle > isocitrate dehydrogenase heterodimer > regulatory component (4)

Cellular respiration > tricarboxylic acid cycle > isocitrate dehydrogenase heterodimer > catalytic component (2):
LOC100781465, LOC100811326

Cellular respiration > tricarboxylic acid cycle > isocitrate dehydrogenase heterodimer > regulatory component (4):
LOC100777867 LOC100778831 LOC100790110 LOC100800050
